RNA biosynthesis > RNA polymerase II-dependent transcription > upstream transcription pausing > regulatory protein (BDR)
Brassica rapa, MapMan bin assignment (PLAZA 5.0)

Identifier: 15.3.7.1
Parent bin: RNA biosynthesis > RNA polymerase II-dependent transcription > upstream transcription pausing

Genes assigned to this bin (3):
- BraA06t26545Z
- BraA04t17572Z
- BraA10t44689Z
